Molybdopterin biosynthesis in Anaeromicrobium sediminis

Class: Cofactor biosynthesis. Proteins placed by automatic annotation (unreviewed entries).

Member: molybdopterin molybdotransferase (EC 2.10.1.1). Genes: CCE28_20265 (A0A267MBN8), CCE28_20270 (A0A267MDC6), CCE28_07930 (A0A267MJW3), CCE28_07935 (A0A267MLX2)
  adenylyl-molybdopterin + molybdate = Mo-molybdopterin + AMP + H(+) [RHEA:35047]
Member: GTP 3',8-cyclase (EC 4.1.99.22). Genes: moaA (CCE28_20240, A0A267MBH3)
  GTP + AH2 + S-adenosyl-L-methionine = (8S)-3',8-cyclo-7,8-dihydroguanosine 5'-triphosphate + 5'-deoxyadenosine + L-methionine + A + H(+) [RHEA:49576]
Member: cyclic pyranopterin monophosphate synthase (EC 4.6.1.17). Genes: moaC (CCE28_20260, A0A267MB56)
  (8S)-3',8-cyclo-7,8-dihydroguanosine 5'-triphosphate = cyclic pyranopterin phosphate + diphosphate [RHEA:49580]
Other members. Genes: CCE28_20275 (A0A267MB54)
